Organism: Consotaella salsifontis. Proteins placed by automatic annotation (unreviewed entries).

Member: acyl phosphate:glycerol-3-phosphate acyltransferase (EC 2.3.1.275). Genes: plsY (SAMN05428963_101305, A0A1T4LP48)
  an acyl phosphate + sn-glycerol 3-phosphate = a 1-acyl-sn-glycero-3-phosphate + phosphate [RHEA:34075]
Member: phosphate acyltransferase (EC 2.3.1.274). Genes: plsX (SAMN05428963_103340, A0A1T4P516)
  a fatty acyl-[ACP] + phosphate = an acyl phosphate + holo-[ACP] [RHEA:42292]

Pathway: phospholipid metabolism (lipid metabolism) in Consotaella salsifontis.
